Organism: Setaria viridis
Source: MapMan bin assignment (PLAZA 5.0)

Genes assigned to this bin (3):
- LOC117852333 (protein REVEILLE 6)
- LOC117853788 (protein REVEILLE 8)
- LOC117866937 (protein REVEILLE 6)

MapMan bin: Multi-process regulation > circadian clock system > evening element regulation > clock factor (REVEILLE)
Identifier: 27.1.6.2
Parent bin: Multi-process regulation > circadian clock system > evening element regulation
